L-cysteine biosynthesis in Anaerobium acetethylicum

Class: Amino-acid biosynthesis. Proteins placed by automatic annotation (unreviewed entries).

Sub-pathway: L-cysteine from L-serine
Step 1 of 2: serine O-acetyltransferase (EC 2.3.1.30). Genes: SAMN05421730_10086 (A0A1D3TSW9)
  L-serine + acetyl-CoA = O-acetyl-L-serine + CoA [RHEA:24560]
Step 2 of 2: cysteine synthase (EC 2.5.1.47). Genes: SAMN05421730_1001481 (A0A1D3TPG3)
  O-acetyl-L-serine + hydrogen sulfide = L-cysteine + acetate [RHEA:14829]
